Organism: Rhodanobacter denitrificans. Proteins placed by automatic annotation (unreviewed entries).

Sub-pathway: 3-deoxy-D-manno-octulosonate from D-ribulose 5-phosphate
Step 2 of 3: 3-deoxy-8-phosphooctulonate synthase (EC 2.5.1.55). Genes: kdsA (R2APBS1_2291, M4NH17), kdsA (DEO45_03695, A0A368KI77)
  D-arabinose 5-phosphate + phosphoenolpyruvate + H2O = 3-deoxy-alpha-D-manno-2-octulosonate-8-phosphate + phosphate [RHEA:14053]

Pathway: 3-deoxy-D-manno-octulosonate biosynthesis (carbohydrate biosynthesis) in Rhodanobacter denitrificans.
